Protoheme biosynthesis in Cryptosporangium aurantiacum

Class: Porphyrin-containing compound metabolism. Proteins placed by automatic annotation (unreviewed entries).

Member: coproporphyrinogen III oxidase (coproporphyrin-forming) (EC 1.3.3.15). Genes: SAMN05443668_10897 (A0A1M7R7N0)
  coproporphyrinogen III + 3 O2 = coproporphyrin III + 3 H2O2 [RHEA:43436]
Member: coproporphyrin ferrochelatase (EC 4.99.1.9). Genes: cpfC (SAMN05443668_101749, A0A1M7JC92)
  Fe-coproporphyrin III + 2 H(+) = coproporphyrin III + Fe(2+) [RHEA:49572]
